Rsa1.0_09887.1_g00001.1 targets
Raphanus sativus, PlantRegMap

Method: promoter motif matches that lie in conserved elements or pass the FunTFBS conservation filter

Targets with a functional binding site (FunTFBS) (90):
Rsa1.0_00008.1_g00054.1, Rsa1.0_00018.1_g00026.1, Rsa1.0_00019.1_g00037.1, Rsa1.0_00024.1_g00009.1, Rsa1.0_00029.1_g00003.1, Rsa1.0_00033.1_g00042.1, Rsa1.0_00039.1_g00035.1, Rsa1.0_00040.1_g00029.1, Rsa1.0_00067.1_g00051.1, Rsa1.0_00080.1_g00016.1, Rsa1.0_00080.1_g00017.1, Rsa1.0_00111.1_g00071.1, Rsa1.0_00116.1_g00052.1, Rsa1.0_00167.1_g00008.1, Rsa1.0_00186.1_g00012.1, Rsa1.0_00198.1_g00010.1, Rsa1.0_00219.1_g00004.1, Rsa1.0_00226.1_g00018.1, Rsa1.0_00271.1_g00003.1, Rsa1.0_00314.1_g00007.1, Rsa1.0_00323.1_g00020.1, Rsa1.0_00336.1_g00019.1, Rsa1.0_00336.1_g00022.1, Rsa1.0_00340.1_g00034.1, Rsa1.0_00349.1_g00017.1,
Rsa1.0_00448.1_g00005.1, Rsa1.0_00448.1_g00006.1, Rsa1.0_00488.1_g00010.1, Rsa1.0_00503.1_g00016.1, Rsa1.0_00672.1_g00007.1, Rsa1.0_00697.1_g00007.1, Rsa1.0_00748.1_g00014.1, Rsa1.0_00748.1_g00015.1, Rsa1.0_00757.1_g00006.1, Rsa1.0_00859.1_g00007.1, Rsa1.0_00928.1_g00002.1, Rsa1.0_01074.1_g00010.1, Rsa1.0_01127.1_g00002.1, Rsa1.0_01155.1_g00009.1, Rsa1.0_01170.1_g00017.1, Rsa1.0_01170.1_g00018.1, Rsa1.0_01221.1_g00003.1, Rsa1.0_01306.1_g00005.1, Rsa1.0_01335.1_g00005.1, Rsa1.0_01346.1_g00001.1, Rsa1.0_01364.1_g00002.1, Rsa1.0_01435.1_g00004.1, Rsa1.0_01502.1_g00008.1, Rsa1.0_01513.1_g00009.1, Rsa1.0_01540.1_g00006.1,
Rsa1.0_01600.1_g00007.1, Rsa1.0_01624.1_g00008.1, Rsa1.0_01725.1_g00003.1, Rsa1.0_01840.1_g00005.1, Rsa1.0_01847.1_g00004.1, Rsa1.0_01877.1_g00007.1, Rsa1.0_02008.1_g00002.1, Rsa1.0_02205.1_g00002.1, Rsa1.0_02205.1_g00003.1, Rsa1.0_02245.1_g00001.1, Rsa1.0_02383.1_g00005.1, Rsa1.0_02383.1_g00006.1, Rsa1.0_02496.1_g00005.1, Rsa1.0_02588.1_g00002.1, Rsa1.0_02588.1_g00003.1, Rsa1.0_02798.1_g00005.1, Rsa1.0_02863.1_g00003.1, Rsa1.0_03228.1_g00004.1, Rsa1.0_03302.1_g00003.1, Rsa1.0_03316.1_g00001.1, Rsa1.0_03378.1_g00001.1, Rsa1.0_03424.1_g00001.1, Rsa1.0_03424.1_g00002.1, Rsa1.0_03540.1_g00003.1, Rsa1.0_03561.1_g00005.1,
Rsa1.0_03568.1_g00001.1, Rsa1.0_03695.1_g00004.1, Rsa1.0_03777.1_g00001.1, Rsa1.0_03783.1_g00002.1, Rsa1.0_03787.1_g00001.1, Rsa1.0_03872.1_g00003.1, Rsa1.0_03962.1_g00003.1, Rsa1.0_03995.1_g00002.1, Rsa1.0_04134.1_g00004.1, Rsa1.0_04394.1_g00002.1, Rsa1.0_04801.1_g00002.1, Rsa1.0_05375.1_g00002.1, Rsa1.0_05964.1_g00003.1, Rsa1.0_05991.1_g00002.1, Rsa1.0_05991.1_g00003.1

Targets with a motif in a conserved element (267):
Rsa1.0_00288.1_g00017.1, Rsa1.0_01025.1_g00002.1, Rsa1.0_00889.1_g00003.1, Rsa1.0_01281.1_g00014.1, Rsa1.0_00243.1_g00023.1, Rsa1.0_02865.1_g00003.1, Rsa1.0_01827.1_g00005.1, Rsa1.0_00464.1_g00019.1, Rsa1.0_00612.1_g00016.1, Rsa1.0_03601.1_g00003.1, Rsa1.0_00811.1_g00009.1, Rsa1.0_00325.1_g00014.1, Rsa1.0_00447.1_g00012.1, Rsa1.0_01142.1_g00008.1, Rsa1.0_00166.1_g00016.1, Rsa1.0_03912.1_g00005.1, Rsa1.0_00935.1_g00006.1, Rsa1.0_00821.1_g00002.1, Rsa1.0_04026.1_g00005.1, Rsa1.0_03247.1_g00004.1, Rsa1.0_01060.1_g00010.1, Rsa1.0_02020.1_g00014.1, Rsa1.0_05473.1_g00003.1, Rsa1.0_01145.1_g00003.1, Rsa1.0_00476.1_g00015.1,
Rsa1.0_00292.1_g00005.1, Rsa1.0_00085.1_g00016.1, Rsa1.0_00191.1_g00029.1, Rsa1.0_00647.1_g00007.1, Rsa1.0_00661.1_g00027.1, Rsa1.0_00372.1_g00009.1, Rsa1.0_04261.1_g00001.1, Rsa1.0_00124.1_g00019.1, Rsa1.0_06120.1_g00001.1, Rsa1.0_00202.1_g00014.1, Rsa1.0_06138.1_g00001.1, Rsa1.0_00626.1_g00011.1, Rsa1.0_00163.1_g00026.1, Rsa1.0_06106.1_g00002.1, Rsa1.0_00354.1_g00020.1, Rsa1.0_00178.1_g00019.1, Rsa1.0_04369.1_g00005.1, Rsa1.0_00223.1_g00018.1, Rsa1.0_00302.1_g00004.1, Rsa1.0_00065.1_g00061.1, Rsa1.0_05177.1_g00001.1, Rsa1.0_00294.1_g00011.1, Rsa1.0_01145.1_g00004.1, Rsa1.0_02316.1_g00005.1, Rsa1.0_03873.1_g00001.1,
Rsa1.0_01783.1_g00008.1, Rsa1.0_00792.1_g00011.1, Rsa1.0_00164.1_g00001.1, Rsa1.0_04848.1_g00004.1, Rsa1.0_00810.1_g00011.1, Rsa1.0_00008.1_g00071.1, Rsa1.0_00594.1_g00004.1, Rsa1.0_00893.1_g00007.1, Rsa1.0_02298.1_g00003.1, Rsa1.0_04810.1_g00003.1, Rsa1.0_00064.1_g00039.1, Rsa1.0_00946.1_g00001.1, Rsa1.0_00171.1_g00018.1, Rsa1.0_00740.1_g00004.1, Rsa1.0_00364.1_g00011.1, Rsa1.0_03623.1_g00003.1, Rsa1.0_00855.1_g00007.1, Rsa1.0_03038.1_g00004.1, Rsa1.0_03454.1_g00002.1, Rsa1.0_00036.1_g00026.1, Rsa1.0_01285.1_g00006.1, Rsa1.0_04510.1_g00003.1, Rsa1.0_00760.1_g00002.1, Rsa1.0_00626.1_g00010.1, Rsa1.0_00821.1_g00003.1,
Rsa1.0_00310.1_g00013.1, Rsa1.0_00703.1_g00009.1, Rsa1.0_00472.1_g00024.1, Rsa1.0_01769.1_g00005.1, Rsa1.0_00675.1_g00017.1, Rsa1.0_00740.1_g00003.1, Rsa1.0_00044.1_g00021.1, Rsa1.0_00566.1_g00017.1, Rsa1.0_01329.1_g00005.1, Rsa1.0_04344.1_g00004.1, Rsa1.0_03610.1_g00002.1, Rsa1.0_00041.1_g00006.1, Rsa1.0_04268.1_g00001.1, Rsa1.0_00286.1_g00006.1, Rsa1.0_00036.1_g00022.1, Rsa1.0_00961.1_g00012.1, Rsa1.0_02173.1_g00002.1, Rsa1.0_00166.1_g00013.1, Rsa1.0_01029.1_g00010.1, Rsa1.0_00294.1_g00004.1, Rsa1.0_00202.1_g00015.1, Rsa1.0_00433.1_g00005.1, Rsa1.0_01232.1_g00012.1, Rsa1.0_00196.1_g00022.1, Rsa1.0_01046.1_g00011.1,
Rsa1.0_05623.1_g00003.1, Rsa1.0_00251.1_g00035.1, Rsa1.0_01179.1_g00004.1, Rsa1.0_00069.1_g00045.1, Rsa1.0_00003.1_g00013.1, Rsa1.0_00625.1_g00005.1, Rsa1.0_02039.1_g00004.1, Rsa1.0_03912.1_g00006.1, Rsa1.0_00123.1_g00066.1, Rsa1.0_00249.1_g00006.1, Rsa1.0_00018.1_g00070.1, Rsa1.0_00447.1_g00006.1, Rsa1.0_04344.1_g00003.1, Rsa1.0_00006.1_g00016.1, Rsa1.0_00959.1_g00002.1, Rsa1.0_02774.1_g00007.1, Rsa1.0_01696.1_g00017.1, Rsa1.0_00230.1_g00006.1, Rsa1.0_05362.1_g00001.1, Rsa1.0_02463.1_g00001.1, Rsa1.0_02449.1_g00007.1, Rsa1.0_01806.1_g00010.1, Rsa1.0_03074.1_g00007.1, Rsa1.0_06455.1_g00003.1, Rsa1.0_01073.1_g00003.1,
Rsa1.0_02074.1_g00001.1, Rsa1.0_00127.1_g00028.1, Rsa1.0_00281.1_g00011.1, Rsa1.0_04630.1_g00005.1, Rsa1.0_01254.1_g00002.1, Rsa1.0_00001.1_g00013.1, Rsa1.0_01595.1_g00007.1, Rsa1.0_00778.1_g00015.1, Rsa1.0_00128.1_g00024.1, Rsa1.0_00058.1_g00019.1, Rsa1.0_02253.1_g00009.1, Rsa1.0_00041.1_g00008.1, Rsa1.0_02428.1_g00004.1, Rsa1.0_00220.1_g00012.1, Rsa1.0_00197.1_g00016.1, Rsa1.0_04464.1_g00005.1, Rsa1.0_00341.1_g00020.1, Rsa1.0_01220.1_g00013.1, Rsa1.0_00205.1_g00044.1, Rsa1.0_04601.1_g00002.1, Rsa1.0_01146.1_g00008.1, Rsa1.0_00487.1_g00007.1, Rsa1.0_00294.1_g00003.1, Rsa1.0_00065.1_g00070.1, Rsa1.0_01029.1_g00002.1,
Rsa1.0_01530.1_g00008.1, Rsa1.0_00064.1_g00036.1, Rsa1.0_03170.1_g00002.1, Rsa1.0_03762.1_g00004.1, Rsa1.0_00119.1_g00038.1, Rsa1.0_00829.1_g00012.1, Rsa1.0_00218.1_g00038.1, Rsa1.0_00413.1_g00011.1, Rsa1.0_00363.1_g00012.1, Rsa1.0_03149.1_g00002.1, Rsa1.0_05545.1_g00004.1, Rsa1.0_02722.1_g00006.1, Rsa1.0_01011.1_g00001.1, Rsa1.0_00216.1_g00019.1, Rsa1.0_00108.1_g00022.1, Rsa1.0_00758.1_g00015.1, Rsa1.0_00911.1_g00003.1, Rsa1.0_00164.1_g00006.1, Rsa1.0_00541.1_g00006.1, Rsa1.0_02859.1_g00003.1, Rsa1.0_00796.1_g00007.1, Rsa1.0_01053.1_g00006.1, Rsa1.0_00010.1_g00010.1, Rsa1.0_00422.1_g00014.1, Rsa1.0_00245.1_g00009.1,
Rsa1.0_05264.1_g00004.1, Rsa1.0_04544.1_g00002.1, Rsa1.0_01335.1_g00004.1, Rsa1.0_00087.1_g00017.1, Rsa1.0_01204.1_g00005.1, Rsa1.0_01201.1_g00002.1, Rsa1.0_01712.1_g00001.1, Rsa1.0_01466.1_g00001.1, Rsa1.0_01195.1_g00012.1, Rsa1.0_00959.1_g00005.1, Rsa1.0_00181.1_g00006.1, Rsa1.0_01180.1_g00003.1, Rsa1.0_02340.1_g00008.1, Rsa1.0_02255.1_g00004.1, Rsa1.0_00878.1_g00026.1, Rsa1.0_00241.1_g00012.1, Rsa1.0_00011.1_g00036.1, Rsa1.0_00514.1_g00007.1, Rsa1.0_02422.1_g00009.1, Rsa1.0_02923.1_g00004.1, Rsa1.0_00426.1_g00012.1, Rsa1.0_04848.1_g00001.1, Rsa1.0_00141.1_g00028.1, Rsa1.0_00243.1_g00022.1, Rsa1.0_00835.1_g00017.1,
Rsa1.0_00104.1_g00036.1, Rsa1.0_00003.1_g00043.1, Rsa1.0_00015.1_g00049.1, Rsa1.0_00201.1_g00014.1, Rsa1.0_00476.1_g00016.1, Rsa1.0_03965.1_g00001.1, Rsa1.0_01146.1_g00007.1, Rsa1.0_01696.1_g00005.1, Rsa1.0_00878.1_g00011.1, Rsa1.0_00354.1_g00018.1, Rsa1.0_01581.1_g00006.1, Rsa1.0_01559.1_g00010.1, Rsa1.0_00727.1_g00009.1, Rsa1.0_00151.1_g00022.1, Rsa1.0_00169.1_g00020.1, Rsa1.0_00049.1_g00007.1, Rsa1.0_00254.1_g00017.1, Rsa1.0_00497.1_g00023.1, Rsa1.0_00224.1_g00028.1, Rsa1.0_00302.1_g00022.1, Rsa1.0_01474.1_g00008.1, Rsa1.0_00021.1_g00035.1, Rsa1.0_03001.1_g00002.1, Rsa1.0_00092.1_g00014.1, Rsa1.0_00152.1_g00030.1,
Rsa1.0_02852.1_g00001.1, Rsa1.0_04489.1_g00004.1, Rsa1.0_01938.1_g00007.1, Rsa1.0_00048.1_g00023.1, Rsa1.0_00589.1_g00028.1, Rsa1.0_00364.1_g00005.1, Rsa1.0_02020.1_g00020.1, Rsa1.0_01474.1_g00010.1, Rsa1.0_03190.1_g00004.1, Rsa1.0_00188.1_g00021.1, Rsa1.0_00363.1_g00006.1, Rsa1.0_01692.1_g00001.1, Rsa1.0_00713.1_g00003.1, Rsa1.0_04536.1_g00001.1, Rsa1.0_00367.1_g00001.1, Rsa1.0_03306.1_g00003.1, Rsa1.0_02565.1_g00003.1, Rsa1.0_03424.1_g00004.1, Rsa1.0_01668.1_g00004.1, Rsa1.0_01803.1_g00015.1, Rsa1.0_00201.1_g00019.1, Rsa1.0_00492.1_g00012.1, Rsa1.0_00427.1_g00020.1, Rsa1.0_01184.1_g00006.1, Rsa1.0_00404.1_g00016.1,
Rsa1.0_00007.1_g00025.1, Rsa1.0_01666.1_g00013.1, Rsa1.0_01666.1_g00012.1, Rsa1.0_00336.1_g00007.1, Rsa1.0_00291.1_g00018.1, Rsa1.0_00161.1_g00010.1, Rsa1.0_01794.1_g00003.1, Rsa1.0_00017.1_g00079.1, Rsa1.0_00058.1_g00020.1, Rsa1.0_01281.1_g00015.1, Rsa1.0_00624.1_g00011.1, Rsa1.0_02107.1_g00003.1, Rsa1.0_00152.1_g00031.1, Rsa1.0_00164.1_g00015.1, Rsa1.0_01319.1_g00011.1, Rsa1.0_05106.1_g00002.1, Rsa1.0_00271.1_g00004.1
